Organism: Ceratophyllum demersum
Source: MapMan bin assignment (PLAZA 5.0)

Genes assigned to this bin (7):
CDE02G1042, CDE02G1686, CDE02G2995, CDE02G3251, CDE05G2914, CDE10G0484, CDE10G0817

MapMan bin: Nucleotide metabolism > pyrimidines > salvage pathway > uridine/cytidine kinase (UCK)
Identifier: 6.2.2.1
Parent bin: Nucleotide metabolism > pyrimidines > salvage pathway
